# NRXN2
Organism: Pan troglodytes

Ligands in cell-cell communication lists:
1. ADGRL1: listed by ConnectomeDB2025; inferred from the human pair; PMID 22262843
2. CBLN1: listed by ConnectomeDB2025; inferred from the human pair; PMID 36395107
3. CLSTN3: listed by ConnectomeDB2025; inferred from the human pair; PMID 32434929
4. DAG1: listed by ConnectomeDB2025; inferred from the human pair; PMID 11470830
5. LRRTM1: listed by ConnectomeDB2025; inferred from the human pair; PMID 20519524
6. LRRTM2: listed by ConnectomeDB2025; inferred from the human pair; PMID 20519524, 21424692
7. NLGN1: listed by ConnectomeDB2025; inferred from the human pair; PMID 7736595, 8576240
8. NLGN2: listed by ConnectomeDB2025; inferred from the human pair; PMID 21424692, 8576240
9. NLGN3: listed by ConnectomeDB2025; inferred from the human pair; PMID 8576240
10. NXPH1: listed by ConnectomeDB2025; inferred from the human pair; PMID 31566781, 9856994
11. NXPH3: listed by ConnectomeDB2025; inferred from the human pair; PMID 31566781, 9856994